Organism: Davidia involucrata
Source: MapMan bin assignment (PLAZA 5.0)

Genes assigned to this bin (4):
Dinv01575, Dinv03609, Dinv11023, Dinv14761

MapMan bin: Protein translocation > chloroplast > thylakoid membrane SRP insertion system > membrane insertase (ALB3/ALB4)
Identifier: 23.1.7.5
Parent bin: Protein translocation > chloroplast > thylakoid membrane SRP insertion system
